A KEGG organism pathway
Organism: Marinobacter nauticus ATCC 49840 (Prokaryotes > Bacteria > other Gammaproteobacteria > Marinobacter)
Genes are placed on KEGG's reference pathway by orthology. The organism may not use every step.

[Reaction sequence 1]
1. L-Glutamate => 4-Aminobutanoate. L-Glutamate <=> 4-Aminobutanoate + CO2 (R00261, EC 4.1.1.15). Catalysed by glutamate decarboxylase: MARHY3487.
2. 4-Aminobutanoate <=> Succinate semialdehyde. 4-Aminobutanoate + 2-Oxoglutarate <=> Succinate semialdehyde + L-Glutamate (R01648, EC 2.6.1.19). Catalysed by 4-aminobutyrate aminotransferase: davT (MARHY1017); 4-aminobutyrate aminotransferase / (S)-3-amino-2-methylpropionate transaminase / 5-aminovalerate transaminase: gabT (MARHY0007).
3. Succinate semialdehyde => Succinate. Succinate semialdehyde + NAD+ + H2O <=> Succinate + NADH + H+ (R00713, EC 1.2.1.16). Catalysed by succinate-semialdehyde dehydrogenase / glutarate-semialdehyde dehydrogenase: gabD (MARHY3552). Alternatively: Succinate semialdehyde + NADP+ + H2O <=> Succinate + NADPH + H+ (R00714, EC 1.2.1.16, 1.2.1.79). Catalysed by succinate-semialdehyde dehydrogenase / glutarate-semialdehyde dehydrogenase: gabD.

[Further reactions]
  L-Glutamate <=> Ammonia + 2-Oxoglutarate. L-Glutamate + NAD+ + H2O <=> 2-Oxoglutarate + Ammonia + NADH + H+ (R00243, EC 1.4.1.2). Catalysed by glutamate dehydrogenase: gdhB (MARHY1360).
  L-Glutamate <=> Ammonia + 2-Oxoglutarate. L-Glutamate + NADP+ + H2O <=> 2-Oxoglutarate + Ammonia + NADPH + H+ (R00248, EC 1.4.1.13, 1.4.1.4). Catalysed by glutamate dehydrogenase (NADP+): gdhA (MARHY0249); glutamate synthase (NADPH) large chain: gltB (MARHY0705); glutamate synthase (NADPH) small chain: gltD (MARHY0706).
  L-Glutamine + 2-Oxoglutarate => L-Glutamate. 2 L-Glutamate + NADP+ <=> L-Glutamine + 2-Oxoglutarate + NADPH + H+ (R00114, EC 1.4.1.13). Catalysed by glutamate synthase (NADPH) large chain: gltB; glutamate synthase (NADPH) small chain: gltD.
  L-Glutamate => L-Glutamine. ATP + L-Glutamate + Ammonia <=> ADP + Orthophosphate + L-Glutamine (R00253, EC 6.3.1.2). Catalysed by glutamine synthetase: glnA (MARHY0635).
  L-Glutamine => Ammonia + L-Glutamate. L-Glutamine + H2O <=> L-Glutamate + Ammonia (R00256, EC 6.3.5.5). Catalysed by carbamoyl-phosphate synthase large subunit: carB (MARHY3201); carbamoyl-phosphate synthase small subunit: carA (MARHY3202).
  L-Glutamine => Carbamoyl phosphate. 2 ATP + L-Glutamine + HCO3- + H2O <=> 2 ADP + Orthophosphate + L-Glutamate + Carbamoyl phosphate (R00575, EC 6.3.5.5). Catalysed by carbamoyl-phosphate synthase large subunit: carB; carbamoyl-phosphate synthase small subunit: carA.
  L-Glutamine => D-Glucosamine 6-phosphate. L-Glutamine + D-Fructose 6-phosphate <=> L-Glutamate + D-Glucosamine 6-phosphate (R00768, EC 2.6.1.16). Catalysed by glutamine---fructose-6-phosphate transaminase (isomerizing): glmS (MARHY3827).
  L-Glutamine => 5-Phosphoribosylamine. 5-Phosphoribosylamine + Diphosphate + L-Glutamate <=> L-Glutamine + 5-Phospho-alpha-D-ribose 1-diphosphate + H2O (R01072, EC 2.4.2.14). Catalysed by amidophosphoribosyltransferase: purF (MARHY1734).
  (S)-1-Pyrroline-5-carboxylate <=> L-Glutamate. (S)-1-Pyrroline-5-carboxylate + NAD+ + 2 H2O <=> L-Glutamate + NADH + H+ (R00707, EC 1.2.1.88). Catalysed by RHH-type transcriptional regulator, proline utilization regulon repressor / proline dehydrogenase / delta 1-pyrroline-5-carboxylate dehydrogenase: putA (MARHY1251).
  (S)-1-Pyrroline-5-carboxylate <=> L-Glutamate. (S)-1-Pyrroline-5-carboxylate + NADP+ + 2 H2O <=> L-Glutamate + NADPH + H+ (R00708, EC 1.2.1.88). Catalysed by RHH-type transcriptional regulator, proline utilization regulon repressor / proline dehydrogenase / delta 1-pyrroline-5-carboxylate dehydrogenase: putA.
  L-Alanine <=> Pyruvate. L-Alanine + 2-Oxoglutarate <=> Pyruvate + L-Glutamate (R00258, EC 2.6.1.2). Catalysed by alanine-synthesizing transaminase: MARHY1534.
  Pyruvate => L-Alanine. L-Alanine + NAD+ + H2O <=> Pyruvate + Ammonia + NADH + H+ (R00396, EC 1.4.1.1). Catalysed by alanine dehydrogenase: MARHY2435.
  L-Aspartate <=> Oxaloacetate. L-Aspartate + 2-Oxoglutarate <=> Oxaloacetate + L-Glutamate (R00355, EC 2.6.1.1). Catalysed by aspartate aminotransferase: aspC (MARHY2247), aspC (MARHY3398).
  L-Aspartate => Oxaloacetate. L-Aspartate + H2O + Oxygen <=> Oxaloacetate + Ammonia + Hydrogen peroxide (R00357, EC 1.4.3.16). Catalysed by L-aspartate oxidase: nadB (MARHY0953).
  L-Asparagine => L-Aspartate. L-Asparagine + H2O <=> L-Aspartate + Ammonia (R00485, EC 3.5.1.1). Catalysed by L-asparaginase: MARHY3507.
  L-Aspartate <=> L-Asparagine. ATP + L-Aspartate + L-Glutamine + H2O <=> AMP + Diphosphate + L-Asparagine + L-Glutamate (R00578, EC 6.3.5.4). Catalysed by asparagine synthase (glutamine-hydrolysing): MARHY1655.
  L-Aspartate => N6-(1,2-Dicarboxyethyl)-AMP. GTP + IMP + L-Aspartate <=> GDP + Orthophosphate + N6-(1,2-Dicarboxyethyl)-AMP (R01135, EC 6.3.4.4). Catalysed by adenylosuccinate synthase: purA (MARHY2652).
  N6-(1,2-Dicarboxyethyl)-AMP => Fumarate. N6-(1,2-Dicarboxyethyl)-AMP <=> Fumarate + AMP (R01083, EC 4.3.2.2). Catalysed by adenylosuccinate lyase: purB (MARHY1542).
  L-Aspartate => N-Carbamoyl-L-aspartate. Carbamoyl phosphate + L-Aspartate <=> Orthophosphate + N-Carbamoyl-L-aspartate (R01397, EC 2.1.3.2). Catalysed by aspartate carbamoyltransferase catalytic subunit: pyrB (MARHY3665).
  L-Aspartate => N-(L-Arginino)succinate. ATP + L-Citrulline + L-Aspartate <=> AMP + Diphosphate + N-(L-Arginino)succinate (R01954, EC 6.3.4.5). Catalysed by argininosuccinate synthase: argG (MARHY2505).
  N-(L-Arginino)succinate => Fumarate. N-(L-Arginino)succinate <=> Fumarate + L-Arginine (R01086, EC 4.3.2.1). Catalysed by argininosuccinate lyase: argH (MARHY0400).

The pathway described above: Alanine, aspartate and glutamate metabolism - Marinobacter nauticus ATCC 49840
KEGG pathway mhc00250
Class: Metabolism > Amino acid metabolism

[Modules complete in this genome]
  GABA (gamma-Aminobutyrate) shunt (M00027)
